Pathway: Cyanoamino acid metabolism - Drepanopeziza brunnea
KEGG pathway mbe00460
Organism: Drepanopeziza brunnea (Eukaryotes > Fungi > Ascomycetes > Leotiomycetes)
The steps and any description are KEGG's general ones. This genome's genes are matched to them by orthology.
Class: Metabolism > Metabolism of other amino acids

Reactions
  Formamide => Ammonia. Formamide + H2O <=> Formate + Ammonia (R00524, EC 3.5.1.49). Catalysed by formamidase: MBM_07441.
  alpha-Aminopropiononitrile => Alanine. alpha-Aminopropiononitrile + 2 H2O <=> Alanine + Ammonia (R03542, EC 3.5.5.1). Catalysed by nitrilase: MBM_09845, MBM_07736.
  gamma-Amino-gamma-cyanobutanoate => Glutamate. gamma-Amino-gamma-cyanobutanoate + 2 H2O <=> Glutamate + Ammonia (R01887, EC 3.5.5.1). Catalysed by nitrilase: MBM_09845, MBM_07736.
  L-Asparagine => L-Aspartate. L-Asparagine + H2O <=> L-Aspartate + Ammonia (R00485, EC 3.5.1.1). Catalysed by L-asparaginase: MBM_03186.
  3-Cyano-L-alanine => gamma-Glutamyl-beta-cyanoalanine. 3-Cyano-L-alanine + L-Glutamate <=> gamma-Glutamyl-beta-cyanoalanine + H2O (R03970, EC 2.3.2.2). Catalysed by gamma-glutamyltranspeptidase / glutathione hydrolase: MBM_07031, MBM_04995, MBM_03562.
  3-Aminopropiononitrile => gamma-Glutamyl-beta-aminopropiononitrile. 3-Aminopropiononitrile + L-Glutamate <=> gamma-Glutamyl-beta-aminopropiononitrile + H2O (R03971, EC 2.3.2.2). Catalysed by gamma-glutamyltranspeptidase / glutathione hydrolase: MBM_07031, MBM_04995, MBM_03562.
  Dhurrin => (S)-4-Hydroxymandelonitrile. Dhurrin + H2O <=> (S)-4-Hydroxymandelonitrile + beta-D-Glucose (R10035, EC 3.2.1.21). Catalysed by beta-glucosidase: MBM_02089, MBM_01183; beta-glucosidase: MBM_00209, MBM_04692, MBM_05263, MBM_02147, MBM_07286, MBM_06992, MBM_04659, MBM_03435, MBM_02499, MBM_09941.
  Glycine <=> L-Serine. 5,10-Methylenetetrahydrofolate + Glycine + H2O <=> Tetrahydrofolate + L-Serine (R00945, EC 2.1.2.1). Catalysed by glycine hydroxymethyltransferase: MBM_06806, MBM_08091.
  Prunasin => Mandelonitrile. Prunasin + H2O <=> Mandelonitrile + D-Glucose (R02558, EC 3.2.1.21). Catalysed by beta-glucosidase: MBM_02089, MBM_01183; beta-glucosidase: MBM_00209, MBM_04692, MBM_05263, MBM_02147, MBM_07286, MBM_06992, MBM_04659, MBM_03435, MBM_02499, MBM_09941.
  Amygdalin => Prunasin. Prunasin + D-Glucose <=> Amygdalin + H2O (R02985, EC 3.2.1.21). Catalysed by beta-glucosidase: MBM_02089, MBM_01183; beta-glucosidase: MBM_00209, MBM_04692, MBM_05263, MBM_02147, MBM_07286, MBM_06992, MBM_04659, MBM_03435, MBM_02499, MBM_09941.
  Lotaustralin => (2R)-2-Hydroxy-2-methylbutanenitrile. Lotaustralin + H2O <=> (2R)-2-Hydroxy-2-methylbutanenitrile + beta-D-Glucose (R10039, EC 3.2.1.21). Catalysed by beta-glucosidase: MBM_02089, MBM_01183; beta-glucosidase: MBM_00209, MBM_04692, MBM_05263, MBM_02147, MBM_07286, MBM_06992, MBM_04659, MBM_03435, MBM_02499, MBM_09941.
  Linamarin => Acetone cyanohydrin. Linamarin + H2O <=> Acetone cyanohydrin + beta-D-Glucose (R10040, EC 3.2.1.21). Catalysed by beta-glucosidase: MBM_02089, MBM_01183; beta-glucosidase: MBM_00209, MBM_04692, MBM_05263, MBM_02147, MBM_07286, MBM_06992, MBM_04659, MBM_03435, MBM_02499, MBM_09941.

Compounds on the reference map, across all species
Ammonia; Glycine; L-Aspartate; L-Serine; L-Phenylalanine; L-Tyrosine; L-Cysteine; L-Asparagine; L-Valine; Glutamate; L-Isoleucine; Formamide; Mandelonitrile; Prunasin; Hydrogen cyanide; Alanine; Linamarin; 3-Cyano-L-alanine; Acetone cyanohydrin; N-Hydroxy-L-tyrosine; (E)-2-Methylpropanal oxime; (S)-4-Hydroxymandelonitrile; (E)-4-Hydroxyphenylacetaldoxime; Dhurrin; 3-Aminopropiononitrile; gamma-Glutamyl-beta-cyanoalanine; alpha-Aminopropiononitrile; gamma-Amino-gamma-cyanobutanoate; gamma-Glutamyl-beta-aminopropiononitrile; Amygdalin; Lotaustralin; N,N-Dihydroxy-L-tyrosine; Phenylacetonitrile; (Z)-Phenylacetaldehyde oxime; (2R)-2-Hydroxy-2-methylbutanenitrile; (E)-2-Methylbutanal oxime; N-Hydroxy-L-phenylalanine; (E)-Phenylacetaldoxime; N,N-Dihydroxy-L-phenylalanine; N-Hydroxy-L-isoleucine; N,N-Dihydroxy-L-isoleucine; (Z)-2-Methylbutanal oxime; N-Hydroxy-L-valine; N,N-Dihydroxy-L-valine; (Z)-2-Methylpropanal oxime

Related pathways
  Alanine, aspartate and glutamate metabolism; Glycine, serine and threonine metabolism; Cysteine and methionine metabolism; Valine, leucine and isoleucine biosynthesis; Tyrosine metabolism; Phenylalanine metabolism; beta-Alanine metabolism; Selenocompound metabolism; D-Amino acid metabolism; Glutathione metabolism; Nitrogen metabolism
